# Arachidonic acid metabolism - Apodemus sylvaticus (European woodmouse)
KEGG pathway asyl00590
Organism: Apodemus sylvaticus (European woodmouse) (Eukaryotes > Animals > Mammals > Rodents)
Genes are placed on KEGG's reference pathway by orthology. The organism may not use every step.
Class: Metabolism > Lipid metabolism

[Reactions]
* Phosphatidylcholine <=> Arachidonate. Phosphatidylcholine + H2O <=> 1-Acyl-sn-glycero-3-phosphocholine + Arachidonate (R01317, EC 3.1.1.4). Catalysed by secretory phospholipase A2: Pla2g12b (127669598), Pla2g1b (127673049), Pla2g2c (127680149), Pla2g5 (127680151), Pla2g2e (127680152), Pla2g2f (127681520), Pla2g2d (127681521), Pla2g2a (127681523), Pla2g12a (127682697), 127694514, Pla2g3 (127696622); phospholipase B1, membrane-associated: 127687568; cytosolic phospholipase A2: Pla2g4e (127684557), Pla2g4d (127684559), Pla2g4f (127684560), Pla2g4b (127685773), Pla2g4a (127697488); calcium-independent phospholipase A2: Pla2g6 (127667644); HRAS-like suppressor 3: Plaat3 (127691146).
* Arachidonate => Prostaglandin G2. Arachidonate + 2 Oxygen <=> Prostaglandin G2 (R01590, EC 1.14.99.1). Catalysed by prostaglandin-endoperoxide synthase 1: Ptgs1 (127685300); prostaglandin-endoperoxide synthase 2: Ptgs2 (127697694).
* Prostaglandin G2 => Prostaglandin H2. Prostaglandin H2 + Acceptor + H2O <=> Prostaglandin G2 + Reduced acceptor (R00073, EC 1.14.99.1). Catalysed by prostaglandin-endoperoxide synthase 1: Ptgs1; prostaglandin-endoperoxide synthase 2: Ptgs2.
* Prostaglandin F2alpha => 15-Keto-prostaglandin F2alpha. Prostaglandin F2alpha + NAD+ <=> 15-Keto-prostaglandin F2alpha + NADH + H+ (R02683, EC 1.1.1.141). Catalysed by 15-hydroxyprostaglandin dehydrogenase (NAD): Hpgd (127668816).
* Prostaglandin H2 <=> Prostaglandin E2 (R02265, EC 5.3.99.3). Catalysed by microsomal prostaglandin-E synthase 2: Ptges2 (127685233); microsomal prostaglandin-E synthase 1: Ptges (127685202).
* Prostaglandin E2 => (5Z,13E)-11alpha-Hydroxy-9,15-dioxoprost-5,13-dienoate. Prostaglandin E2 + NAD+ <=> (5Z,13E)-11alpha-Hydroxy-9,15-dioxoprost-5,13-dienoate + NADH + H+ (R02580, EC 1.1.1.141). Catalysed by 15-hydroxyprostaglandin dehydrogenase (NAD): Hpgd.
* (5Z,13E)-11alpha-Hydroxy-9,15-dioxoprost-5,13-dienoate => (5Z)-11alpha-Hydroxy-9,15-dioxoprostanoate. (5Z)-11alpha-Hydroxy-9,15-dioxoprostanoate + NAD+ <=> (5Z,13E)-11alpha-Hydroxy-9,15-dioxoprost-5,13-dienoate + NADH + H+ (R04556, EC 1.3.1.48). Catalysed by prostaglandin reductase 3: Ptgr3 (127663745); prostaglandin reductase 1: Ptgr1 (127680828); prostaglandin reductase 2: Ptgr2 (127687138).
* (5Z,13E)-11alpha-Hydroxy-9,15-dioxoprost-5,13-dienoate => (5Z)-11alpha-Hydroxy-9,15-dioxoprostanoate. (5Z)-11alpha-Hydroxy-9,15-dioxoprostanoate + NADP+ <=> (5Z,13E)-11alpha-Hydroxy-9,15-dioxoprost-5,13-dienoate + NADPH + H+ (R04557, EC 1.3.1.48). Catalysed by prostaglandin reductase 3: Ptgr3; prostaglandin reductase 1: Ptgr1; prostaglandin reductase 2: Ptgr2.
* Prostaglandin E2 => Prostaglandin F2alpha. Prostaglandin F2alpha + NADP+ <=> Prostaglandin E2 + NADPH + H+ (R02581, EC 1.1.1.184). Catalysed by carbonyl reductase 2: 127694031, 127695025; carbonyl reductase 3: 127666128.
* Prostaglandin H2 <=> Prostaglandin D2 (R02266, EC 5.3.99.2). Catalysed by prostaglandin-H2 D-isomerase: Ptgds (127684084); prostaglandin-H2 D-isomerase / glutathione transferase: Hpgds (127678700).
* Prostaglandin D2 => 11-epi-Prostaglandin F2alpha. 11-epi-Prostaglandin F2alpha + NADP+ <=> Prostaglandin D2 + H+ + NADPH (R02799, EC 1.1.1.188). Catalysed by aldo-keto reductase family 1 member C3: 127664685.
* Prostaglandin H2 <=> Prostaglandin I2 (R02267, EC 5.3.99.4). Catalysed by prostacyclin synthase: Ptgis (127686283).
* Prostaglandin H2 <=> Thromboxane A2 (R02268, EC 5.3.99.5). Catalysed by thromboxane-A synthase: Tbxas1 (127678496).
* Prostaglandin H2 => Prostaglandin F2alpha. Thioredoxin + Prostaglandin H2 <=> Thioredoxin disulfide + Prostaglandin F2alpha (R09506, EC 1.11.1.20). Catalysed by prostamide/prostaglandin F2alpha synthase: Prxl2b (127681751).
* Arachidonate => 15(S)-HPETE. Arachidonate + Oxygen <=> 15(S)-HPETE (R01593, EC 1.13.11.33). Catalysed by arachidonate 15-lipoxygenase: 127694664.
* 15(S)-HPETE => (15S)-15-Hydroxy-5,8,11-cis-13-trans-eicosatetraenoate. 2 Glutathione + 15(S)-HPETE <=> Glutathione disulfide + (15S)-15-Hydroxy-5,8,11-cis-13-trans-eicosatetraenoate + H2O (R07035, EC 1.11.1.12). Catalysed by phospholipid-hydroperoxide glutathione peroxidase: Gpx4 (127671174).
* 15(S)-HPETE <=> 15H-11,12-EETA (R07042, EC 1.14.14.1). Catalysed by cytochrome P450 family 2 subfamily J: 127680965.
* 15H-11,12-EETA => 11,12,15-THETA. 15H-11,12-EETA + H2O <=> 11,12,15-THETA (R07044, EC 1.14.14.1). Catalysed by cytochrome P450 family 2 subfamily J: 127680965.
* 15(S)-HPETE <=> 11H-14,15-EETA (R07043, EC 1.14.14.1). Catalysed by cytochrome P450 family 2 subfamily J: 127680965.
* 11H-14,15-EETA => 11,14,15-THETA. 11H-14,15-EETA + H2O <=> 11,14,15-THETA (R07045, EC 1.14.14.1). Catalysed by cytochrome P450 family 2 subfamily J: 127680965.
* Arachidonate => 5(S)-HPETE. Arachidonate + Oxygen <=> 5(S)-HPETE (R01595, EC 1.13.11.34). Catalysed by arachidonate 5-lipoxygenase: Alox5 (127679090).
* 5(S)-HPETE => Leukotriene A4. 5(S)-HPETE <=> Leukotriene A4 + H2O (R03058, EC 1.13.11.34). Catalysed by arachidonate 5-lipoxygenase: Alox5.
* Leukotriene A4 => Leukotriene B4. Leukotriene A4 + H2O <=> Leukotriene B4 (R03057, EC 3.3.2.6). Catalysed by leukotriene-A4 hydrolase: Lta4h (127670817).
* Leukotriene B4 => 12-Keto-leukotriene B4. Leukotriene B4 + NAD+ <=> 12-Keto-leukotriene B4 + H+ + NADH (R03863, EC 1.3.1.48). Catalysed by prostaglandin reductase 3: Ptgr3; prostaglandin reductase 1: Ptgr1; prostaglandin reductase 2: Ptgr2.
* Leukotriene B4 => 12-Keto-leukotriene B4. Leukotriene B4 + NADP+ <=> 12-Keto-leukotriene B4 + H+ + NADPH (R03864, EC 1.3.1.48). Catalysed by prostaglandin reductase 3: Ptgr3; prostaglandin reductase 1: Ptgr1; prostaglandin reductase 2: Ptgr2.
* Leukotriene A4 => Leukotriene C4. Leukotriene A4 + Glutathione <=> Leukotriene C4 (R03059, EC 4.4.1.20). Catalysed by leukotriene-C4 synthase: Ltc4s (127695052).
* Leukotriene C4 => Leukotriene D4. Leukotriene C4 + H2O <=> Leukotriene D4 + L-Glutamate (R09875, EC 3.4.19.14). Catalysed by gamma-glutamyltranspeptidase / glutathione hydrolase / leukotriene-C4 hydrolase: Ggt5 (127669477), Ggt1 (127669687).
* 5(S)-HPETE => 5(S)-HETE. 2 Glutathione + 5(S)-HPETE <=> Glutathione disulfide + 5(S)-HETE + H2O (R07034, EC 1.11.1.12). Catalysed by phospholipid-hydroperoxide glutathione peroxidase: Gpx4.
* 12(S)-HPETE <=> Hepoxilin A3 (R07039, EC 5.4.4.7). Catalysed by hydroperoxy icosatetraenoate dehydratase/isomerase: Aloxe3 (127695190).
* 12(S)-HPETE <=> Hepoxilin B3 (R07040, EC 5.4.4.7). Catalysed by hydroperoxy icosatetraenoate dehydratase/isomerase: Aloxe3.
* 12(S)-HPETE => 12(S)-HETE. 2 Glutathione + 12(S)-HPETE <=> Glutathione disulfide + 12(S)-HETE + H2O (R13043, EC 1.11.1.12). Catalysed by phospholipid-hydroperoxide glutathione peroxidase: Gpx4.
* 12(S)-HPETE => 12-OxoETE. 12(S)-HPETE <=> 12-OxoETE + H2O (R13045, EC 4.2.1.152). Catalysed by hydroperoxy icosatetraenoate dehydratase/isomerase: Aloxe3.
* Arachidonate => 12(R)-HPETE. Arachidonate + Oxygen <=> 12(R)-HPETE (R07038, EC 1.13.11.-). Catalysed by arachidonate 12-lipoxygenase (R-type): Alox12b (127695277).
* 12(R)-HPETE => 12-OxoETE. 12(R)-HPETE <=> 12-OxoETE + H2O (R13044, EC 4.2.1.152). Catalysed by hydroperoxy icosatetraenoate dehydratase/isomerase: Aloxe3.
* Arachidonate => 20-HETE. Arachidonate + [Reduced NADPH---hemoprotein reductase] + Oxygen <=> 20-HETE + [Oxidized NADPH---hemoprotein reductase] + H2O (R07041, EC 1.14.14.80). Catalysed by long-chain fatty acid omega-monooxygenase: 127682685.
* Arachidonate => 19(S)-HETE. Arachidonate + [Reduced NADPH---hemoprotein reductase] + Oxygen <=> 19(S)-HETE + [Oxidized NADPH---hemoprotein reductase] + H2O (R07046, EC 1.14.14.1, 1.14.14.80, 1.14.14.-). Catalysed by cytochrome P450 family 2 subfamily E1: 127678691; cytochrome P450 family 2 subfamily J: 127680965; long-chain fatty acid omega-monooxygenase: 127682685.
* Arachidonate => 14,15-EET. Arachidonate + Oxygen + NADPH + H+ <=> 14,15-EET + NADP+ + H2O (R07048, EC 1.14.14.1). Catalysed by cytochrome P450 family 2 subfamily B: 127665036, 127673060, 127683018, 127683025, 127683051, 127683058, 127683066, 127683070; cytochrome P450 family 2 subfamily J: 127680965.
* 14,15-EET => 14,15-DHET. 14,15-EET + H2O <=> 14,15-DHET (R07108, EC 3.3.2.10). Catalysed by soluble epoxide hydrolase / lipid-phosphate phosphatase: Ephx2 (127691383).
* Arachidonate => 11,12-EET. Arachidonate + Oxygen + NADPH + H+ <=> 11,12-EET + NADP+ + H2O (R07050, EC 1.14.14.1). Catalysed by cytochrome P450 family 2 subfamily B: 127665036, 127673060, 127683018, 127683025, 127683051, 127683058, 127683066, 127683070; cytochrome P450 family 2 subfamily J: 127680965.
* 11,12-EET => 11,12-DHET. 11,12-EET + H2O <=> 11,12-DHET (R07109, EC 3.3.2.10). Catalysed by soluble epoxide hydrolase / lipid-phosphate phosphatase: Ephx2.
* Arachidonate => 8,9-EET. Arachidonate + Oxygen + NADPH + H+ <=> 8,9-EET + NADP+ + H2O (R07051, EC 1.14.14.1). Catalysed by cytochrome P450 family 2 subfamily B: 127665036, 127673060, 127683018, 127683025, 127683051, 127683058, 127683066, 127683070; cytochrome P450 family 2 subfamily J: 127680965.
* 8,9-EET => 8,9-DHET. 8,9-EET + H2O <=> 8,9-DHET (R07110, EC 3.3.2.10). Catalysed by soluble epoxide hydrolase / lipid-phosphate phosphatase: Ephx2.
* Arachidonate => 5,6-EET. Arachidonate + Oxygen + NADPH + H+ <=> 5,6-EET + NADP+ + H2O (R07052, EC 1.14.14.1). Catalysed by cytochrome P450 family 2 subfamily B: 127665036, 127673060, 127683018, 127683025, 127683051, 127683058, 127683066, 127683070; cytochrome P450 family 2 subfamily J: 127680965.
* 5,6-EET => 5,6-DHET. 5,6-EET + H2O <=> 5,6-DHET (R07111, EC 3.3.2.10). Catalysed by soluble epoxide hydrolase / lipid-phosphate phosphatase: Ephx2.
